One subsystem of Haecon_GEMv0.2 (haecon-GEM), a genome-scale metabolic model of Haemonchus contortus: 29 reactions and 26 genes.

1. ethanol:NAD+ oxidoreductase, EC 1.1.1.1, 1.1.1.71
   ethanol + NAD+ -> acetaldehyde + H+ + NADH  (cytosol)
   Genes: V3C99_015227 or V3C99_016776
   Evidence: PMID 10868354, 12491384, 12818203, 14674758, 15289102, 15299346, 15327949, 15682493, 15713978

2. Acetaldehyde:NADP+ oxidoreductase, EC 1.2.1.5
   acetaldehyde + H2O + NADP+ -> acetate + 2 H+ + NADPH  (cytosol)
   Genes: V3C99_013685 or V3C99_016653
   Evidence: PMID 16411662, 2060039, 7779080, 8155713, 8605195, 9228057

3. Ethanol:NADP+ oxidoreductase, EC 1.1.1.2
   ethanol + NADP+ -> acetaldehyde + H+ + NADPH  (cytosol)
   Genes: V3C99_015533

4. (S)-Lactate:NAD+ oxidoreductase, EC 1.1.1.27
   H+ + NADH + pyruvate <-> L-lactate + NAD+  (peroxisome)
   Genes: V3C99_013570
   Evidence: PMID 12042361, 17045662, 7449128, 9927705, 25247702

5. Acetaldehyde:NAD+ oxidoreductase, EC 1.2.1.3
   acetaldehyde + H2O + NAD+ -> acetate + 2 H+ + NADH  (mitochondria)
   Genes: V3C99_001141 or V3C99_001712 or V3C99_013685 or V3C99_016653

6. Acetate:CoA ligase (AMP-forming), EC 6.2.1.1
   acetate + ATP + CoA -> acetyl-CoA + AMP + PPi  (mitochondria)
   Genes: V3C99_001327
   Evidence: PMID 10843999, 11150295, 2884217, 4737256, 5995

7. 2-phospho-D-glycerate hydro-lyase (phosphoenolpyruvate-forming), EC 4.2.1.11
   2-phospho-D-glycerate <-> H2O + PEP  (cytosol)
   Genes: V3C99_011208
   Evidence: PMID 3536714, 7357031

8. ATP:pyruvate 2-O-phosphotransferase, EC 2.7.1.40
   ADP + H+ + PEP -> ATP + pyruvate  (cytosol)
   Genes: V3C99_004969
   Evidence: PMID 1009117, 7154942

9. (S)-Lactate:NAD+ oxidoreductase, EC 1.1.1.27
   H+ + NADH + pyruvate <-> L-lactate + NAD+  (cytosol)
   Genes: V3C99_013570
   Evidence: PMID 12042361, 17045662, 7449128, 9927705

10. ATP:3-phospho-D-glycerate 1-phosphotransferase, EC 2.7.2.3
   1,3-bisphospho-D-glycerate + ADP <-> 3-phospho-D-glycerate + ATP  (cytosol)
   Genes: V3C99_018967
   Evidence: PMID 367367, 4203909

11. D-glyceraldehyde-3-phosphate:NAD+ oxidoreductase (phosphorylating), EC 1.2.1.12
   1,3-bisphospho-D-glycerate + H+ + NADH <-> D-glyceraldehyde 3-phosphate + NAD+ + Pi  (cytosol)
   Genes: V3C99_010571
   Evidence: PMID 12027953, 14993695, 3370218, 7144574

12. D-fructose-1,6-bisphosphate D-glyceraldehyde-3-phosphate-lyase (glycerone-phosphate-forming), EC 4.1.2.13
   DHAP + D-glyceraldehyde 3-phosphate <-> fructose-1,6-bisphosphate  (cytosol)
   Genes: V3C99_002102
   Evidence: PMID 10641038, 10797566, 12417303, 12676688, 1392515, 2752067

13. D-Fructose-1,6-bisphosphate 1-phosphohydrolase, EC 3.1.3.11
   fructose-1,6-bisphosphate + H2O -> fructose-6-phosphate + Pi  (cytosol)
   Genes: V3C99_017303
   Evidence: PMID 15295071, 214743, 3032541

14. ATP:D-fructose-6-phosphate 1-phosphotransferase, EC 2.7.1.11
   ATP + fructose-6-phosphate -> ADP + fructose-1,6-bisphosphate + H+  (cytosol)
   Genes: V3C99_017204
   Evidence: PMID 12049998, 5667967

15. UTP:D-fructose-6-phosphate 1-phosphotransferase, EC 2.7.1.11
   fructose-6-phosphate + UTP -> fructose-1,6-bisphosphate + H+ + UDP  (cytosol)
   Genes: V3C99_017204
   Evidence: PMID 11945275, 4276999

16. D-glyceraldehyde-3-phosphate aldose-ketose-isomerase, EC 5.3.1.1
   DHAP <-> D-glyceraldehyde 3-phosphate  (cytosol)
   Genes: V3C99_012447
   Evidence: PMID 1168838, 15262334, 15522269, 1959537, 2339591

17. ATP:D-glucose 6-phosphotransferase, EC 2.7.1.1, 2.7.1.2, 2.7.1.147
   ATP + glucose -> ADP + glucose-6-phosphate + H+  (cytosol)
   Genes: V3C99_005245
   Evidence: PMID 16906315, 7061426, 7150652, 8717435

18. alpha-D-glucose 1,6-phosphomutase, EC 5.4.2.2, 5.4.2.5, 5.4.2.6, 5.2.2.2
   glucose-1-phosphate <-> glucose-6-phosphate  (cytosol)
   Genes: V3C99_000120 or V3C99_013265
   Evidence: PMID 600270

19. ADP:D-glucose 6-phosphotransferase, EC 2.7.1.147
   ADP + glucose -> AMP + glucose-6-phosphate + H+  (cytosol)
   Genes: V3C99_012065

20. MAR08360, EC 1.11.1.6
   ethanol + H2O2 -> acetaldehyde + 2 H2O  (peroxisome)
   Genes: V3C99_013368

21. Glycerol-3-Phosphate Dehydrogenase (FAD), Mitochondrial, EC 1.1.5.3, 1.1.99.5
   FAD [mitochondria] + sn-glycerol-3-phosphate [cytosol] -> DHAP [cytosol] + FADH2 [mitochondria]
   Genes: V3C99_003658
   Evidence: PMID 11955283, 2115809, 2923620, 3338458, 340460, 8401296, 8549872, 8579375, 9171333, 9244403, 9559543, 11385633

22. sedoheptulose 1,7-bisphosphate D-glyceraldehyde-3-phosphate-lyase, EC 4.1.2.13
   DHAP + erythrose-4-phosphate -> sedoheptulose-1,7-bisphosphate  (cytosol)
   Genes: V3C99_002102
   Evidence: PMID 10214945, 2198022, 4052378, 4084320, 6952783

23. MAR20037, EC 1.2.1.3, 1.2.1.5
   H2O + NADP+ + octanal -> 2 H+ + NADPH + octanoic acid  (cytosol)
   Genes: V3C99_016653

24. MAR20040, EC 1.2.1.3, 1.2.1.5
   H2O + NADP+ + hexanal -> 2 H+ + hexanoic acid + NADPH  (cytosol)
   Genes: V3C99_016653

25. MAR20041
   4-hydroxy-2-nonenal + H2O + NADP+ -> 2 H+ + NADPH + (E)-4-hydroxynon-2-enoate  (cytosol)
   Genes: V3C99_016653

26. MAR20042, EC 1.2.1.5
   H2O + NADP+ + (2E)-octenal -> 2 H+ + NADPH + (2E)-octenoate  (cytosol)
   Genes: V3C99_016653

27. MAR20043
   H2O + NAD+ + (2E)-octenal -> 2 H+ + NADH + (2E)-octenoate  (cytosol)
   Genes: V3C99_016653

28. MAR20069
   2-(alpha-hydroxyethyl)thiamine-diphosphate + lipoamide -> S-acetyldihydrolipoamide + thiamin-PP  (mitochondria)
   Genes: V3C99_008217 and V3C99_013633 and V3C99_015236

29. acetyl-CoA:enzyme N6-(dihydrolipoyl)lysine S-acetyltransferase, EC 2.3.1.12
   CoA + S-acetyldihydrolipoamide -> acetyl-CoA + dihydrolipoamide  (mitochondria)
   Genes: V3C99_015236
   Evidence: PMID 12108679, 14741190

Genes: V3C99_015227, V3C99_016776, V3C99_015533, V3C99_001327, V3C99_013570, V3C99_013685, V3C99_016653, V3C99_001141, V3C99_001712, V3C99_017204, V3C99_002102, V3C99_004969, V3C99_011208, V3C99_018967, V3C99_010571, V3C99_017303, V3C99_012447, V3C99_005245, V3C99_000120, V3C99_013265, V3C99_015236, V3C99_012065, V3C99_013368, V3C99_003658, V3C99_008217, V3C99_013633

Subsystem: Glycolysis / Gluconeogenesis